Organism: Rhodospirillum centenum SW. Proteins placed by automatic annotation (unreviewed entries).

Member: tRNA-guanosine(34) preQ1 transglycosylase (EC 2.4.2.29). Genes: tgt (RC1_2561, B6IU64)
  7-aminomethyl-7-carbaguanine + guanosine(34) in tRNA = 7-aminomethyl-7-carbaguanosine(34) in tRNA + guanine [RHEA:24104]

Pathway: tRNA-queuosine biosynthesis (trna modification) in Rhodospirillum centenum SW.
